DNA replication in Paraburkholderia eburnea

Class: Genetic information processing. Proteins placed by automatic annotation (unreviewed entries).

Member: ribonucleoside-diphosphate reductase (EC 1.17.4.1). Genes: B0G62_12352 (A0A2S4LVX2), B0G62_12353 (A0A2S4LW26)
  a 2'-deoxyribonucleoside 5'-diphosphate + [thioredoxin]-disulfide + H2O = a ribonucleoside 5'-diphosphate + [thioredoxin]-dithiol [RHEA:23252]
